Protein homeostasis > ubiquitin-proteasome system > ubiquitin-fold protein conjugation > ubiquitin conjugation (ubiquitylation) > ubiquitin-ligase E3 activities > RING-domain E3 ligase activities > RING-H2-class ligase activities > ubiquitin protein ligase (BRH)
Aquilegia oxysepala, MapMan bin assignment (PLAZA 5.0)

Identifier: 19.2.2.1.4.3.3.8
Parent bin: Protein homeostasis > ubiquitin-proteasome system > ubiquitin-fold protein conjugation > ubiquitin conjugation (ubiquitylation) > ubiquitin-ligase E3 activities > RING-domain E3 ligase activities > RING-H2-class ligase activities

Genes assigned to this bin (1):
- Aqoxy7G00254
